Clusters of the STRING functional association network
Organism: Trifolium pratense

Mixed, incl. Wall-associated receptor kinase, and Zinc finger, Dof-type: L195_g059195, L195_g061398, L195_g064019, L195_g029882, L195_g037972, L195_g024360, L195_g005328
Protein of unknown function (DUF642), and Plant non-specific lipid-transfer protein/Par allergen: L195_g050709, L195_g042715, L195_g042762, L195_g047766, L195_g000070
Mostly uncharacterized, incl. Non-specific lipid-transfer protein type 2, and Casparian strip membrane protein: L195_g050179, L195_g048378, L195_g053004, L195_g054631, L195_g056538, L195_g056673, L195_g056801, L195_g056890, L195_g057734, L195_g029867, L195_g032780, L195_g034903, L195_g038951, L195_g040173, L195_g042089, L195_g043279, L195_g043893, L195_g043935, L195_g046002, L195_g047370, L195_g047437, L195_g011093, L195_g002608, L195_g004380, L195_g011261, L195_g011788
Mostly uncharacterized, incl. Casparian strip membrane protein, and Non-specific lipid-transfer protein type 2: L195_g050179, L195_g053004, L195_g054631, L195_g056801, L195_g056890, L195_g034903, L195_g038951, L195_g040173, L195_g042089, L195_g043279, L195_g043935, L195_g046002, L195_g047370, L195_g002608, L195_g011261, L195_g011788
Mixed, incl. Non-specific lipid-transfer protein type 2, and Transport of virus in multicellular host: L195_g056801, L195_g056890, L195_g034903, L195_g038951, L195_g042089, L195_g043279, L195_g046002, L195_g047370, L195_g011261, L195_g011788
Mixed, incl. Protein phosphatase 1 binding, and Response to chitin: L195_g056801, L195_g034903, L195_g038951, L195_g042089, L195_g011788
Serine-tRNA ligase, type1, and PheRS, DNA binding domain 1: L195_g036677, L195_g047363, L195_g026163, L195_g002834, L195_g004628
Mixed, incl. Casparian strip membrane protein, and Domain of unknown function DUF676, lipase-like: L195_g050179, L195_g053004, L195_g054631, L195_g040173, L195_g043935, L195_g002608
Mixed, incl. Non-specific lipid-transfer protein type 2, and Transcription factor IBH1-like: L195_g048378, L195_g056538, L195_g056673, L195_g057734, L195_g029867, L195_g032780, L195_g043893, L195_g047437, L195_g011093, L195_g004380
Mixed, incl. Regulation of double-strand break repair via homologous recombination, and PAN-like domain: L195_g056673, L195_g057734, L195_g043893, L195_g047437, L195_g011093
Mixed, incl. Abscisic acid homeostasis, and WPP domain-interacting tail-anchored protein: L195_g052596, L195_g057585, L195_g039288, L195_g044267, L195_g014922, L195_g015238, L195_g007085
Mostly uncharacterized, incl. Cadmium ion homeostasis, and DREPP family: L195_g059368, L195_g061128, L195_g054088, L195_g054519, L195_g055196, L195_g057182, L195_g057611, L195_g039605, L195_g046693, L195_g015990, L195_g021088, L195_g022347, L195_g023234, L195_g023808, L195_g010573, L195_g013644
Mixed, incl. Cadmium ion homeostasis, and Phospholipid homeostasis: L195_g059368, L195_g061128, L195_g054088, L195_g054519, L195_g055196, L195_g057611, L195_g039605, L195_g046693, L195_g021088, L195_g022347
Cadmium ion homeostasis, and Protein of unknown function DUF620: L195_g059368, L195_g055196, L195_g039605, L195_g021088, L195_g022347
Mixed, incl. DREPP family, and Protein of unknown function DUF1195: L195_g057182, L195_g015990, L195_g023234, L195_g023808, L195_g010573, L195_g013644
Mostly uncharacterized, incl. Abscisic acid homeostasis, and Protein BIC: L195_g058904, L195_g050928, L195_g061685, L195_g053764, L195_g027187, L195_g035153, L195_g036871, L195_g039900, L195_g047260, L195_g017976, L195_g023543, L195_g025793, L195_g010072, L195_g012784
Mixed, incl. Protein BIC, and At1g76070-like: L195_g058904, L195_g061685, L195_g027187, L195_g035153, L195_g039900, L195_g025793, L195_g012784
Mixed, incl. Hydrophobic seed protein domain, and Pectinesterase inhibitor activity: L195_g050928, L195_g053764, L195_g036871, L195_g047260, L195_g017976
Mixed, incl. Casparian strip membrane protein, and AIR12, DOMON domain: L195_g047923, L195_g051150, L195_g027448, L195_g030478, L195_g031627, L195_g047563, L195_g047684
Mostly uncharacterized, incl. Domain of unknown function DUF4408, and BCAS3-like: L195_g049431, L195_g050035, L195_g050730, L195_g051007, L195_g051530, L195_g051663, L195_g055590, L195_g055234, L195_g056627, L195_g056712, L195_g057510, L195_g029528, L195_g038034, L195_g038555, L195_g039244, L195_g040605, L195_g041910, L195_g042165, L195_g042867, L195_g044544, L195_g044590, L195_g047124, L195_g017134, L195_g025152, L195_g010910, L195_g013319
Mostly uncharacterized, incl. Regulation of cell fate determination, and Zinc finger protein ZAT1/4/9: L195_g049431, L195_g050035, L195_g050730, L195_g051007, L195_g051530, L195_g051663, L195_g055234, L195_g056627, L195_g056712, L195_g038034, L195_g038555, L195_g039244, L195_g041910, L195_g042165, L195_g042867, L195_g044544, L195_g047124, L195_g017134, L195_g025152, L195_g010910, L195_g013319
Mostly uncharacterized, incl. Zinc finger protein ZAT1/4/9, and Ca2+-ATPase N terminal autoinhibitory domain: L195_g050035, L195_g051530, L195_g056712, L195_g038555, L195_g041910, L195_g042165, L195_g042867, L195_g047124, L195_g025152, L195_g010910, L195_g013319
Mixed, incl. Ca2+-ATPase N terminal autoinhibitory domain, and Calcium:proton antiporter activity: L195_g051530, L195_g056712, L195_g038555, L195_g041910, L195_g042867, L195_g010910
Mixed, incl. Zinc finger protein ZAT1/4/9, and Plant protein of unknown function: L195_g050035, L195_g042165, L195_g047124, L195_g025152, L195_g013319
Mostly uncharacterized, incl. Zinc finger, SWIM-type: L195_g049431, L195_g050730, L195_g055234, L195_g038034, L195_g044544, L195_g017134
Mixed, incl. Domain of unknown function DUF4408, and BCAS3-like: L195_g055590, L195_g057510, L195_g029528, L195_g040605, L195_g044590
Mostly uncharacterized, incl. Regulation of triglyceride transport, and Xylanase inhibitor I-like: L195_g056672, L195_g029252, L195_g031287, L195_g032369, L195_g032902, L195_g035305, L195_g035504, L195_g039863, L195_g023606, L195_g007205, L195_g013836
Mixed, incl. Regulation of triglyceride transport, and Xylanase inhibitor I-like: L195_g056672, L195_g029252, L195_g035305, L195_g035504, L195_g023606, L195_g007205
Hydrophobic seed protein domain, and Xenobiotic export from cell: L195_g031287, L195_g032369, L195_g032902, L195_g039863, L195_g013836
tRNA synthetases class II (D, K and N) , and glutamyl-tRNA(Gln) amidotransferase complex: L195_g048742, L195_g049241, L195_g051015, L195_g052414, L195_g053140, L195_g053757, L195_g054986, L195_g056536, L195_g028619, L195_g031417, L195_g033835, L195_g037381, L195_g041783, L195_g046101, L195_g014558, L195_g026380, L195_g000026, L195_g003241, L195_g003502, L195_g006634, L195_g009341, L195_g011218, L195_g011217, L195_g011985, L195_g014838
Class III homeodomain-leucine zipper family, and A Receptor for Ubiquitination Targets: L195_g049366, L195_g034046, L195_g039560, L195_g043848, L195_g007856
Mostly uncharacterized, incl. O-linked glycosylation of mucins, and Protein of unknown function DUF1666: L195_g048467, L195_g049277, L195_g059339, L195_g027420, L195_g034950, L195_g037425, L195_g047897, L195_g016140, L195_g002831, L195_g009783, L195_g012930
Mixed, incl. Protein of unknown function DUF1666, and Methyl-CpG-binding domain-containing protein 8: L195_g049277, L195_g034950, L195_g047897, L195_g016140, L195_g002831, L195_g012930
aspartyl-tRNA aminoacylation, and GatB/GatE catalytic domain: L195_g049241, L195_g052414, L195_g054986, L195_g056536, L195_g028619, L195_g031417, L195_g041783, L195_g026380, L195_g003502, L195_g006634, L195_g009341, L195_g011218, L195_g011217
Mixed, incl. O-linked glycosylation of mucins, and Single myb histone 1-6: L195_g048467, L195_g059339, L195_g027420, L195_g037425, L195_g009783
Mixed, incl. Protein JASON, and Wound-induced protein: L195_g054621, L195_g028522, L195_g019865, L195_g021617, L195_g002435
aspartyl-tRNA aminoacylation, and GatB/GatE catalytic domain: L195_g054986, L195_g028619, L195_g041783, L195_g009341, L195_g011217
Mostly uncharacterized, incl. Regulation of cellular response to hypoxia, and Domain of unknown function DUF4057: L195_g053355, L195_g053692, L195_g053624, L195_g028648, L195_g003986, L195_g030849, L195_g031093, L195_g032707, L195_g035519, L195_g041994, L195_g044981, L195_g006916, L195_g016574, L195_g005284, L195_g009006, L195_g011732
Mixed, incl. Protein WVD2-like 7, and AIR12, DOMON domain: L195_g053355, L195_g053692, L195_g053624, L195_g030849, L195_g031093, L195_g032707, L195_g035519, L195_g044981, L195_g005284, L195_g009006
Mixed, incl. AIR12, DOMON domain: L195_g053355, L195_g053692, L195_g031093, L195_g035519, L195_g044981
